# Nicotinate and nicotinamide metabolism - Photobacterium sp. CCB-ST2H9
KEGG pathway phot00760
Organism: Photobacterium sp. CCB-ST2H9 (Prokaryotes > Bacteria > other Gammaproteobacteria > Photobacterium)
Genes are placed on KEGG's reference pathway by orthology. The organism may not use every step.
Only part of this genome's gene assignments is listed here.
Class: Metabolism > Metabolism of cofactors and vitamins

[NAD biosynthesis, aspartate => quinolinate => NAD (module M00115, partly present)]
1) L-Aspartate => Iminoaspartate. L-Aspartate + Oxygen <=> Iminoaspartate + Hydrogen peroxide (R00481, EC 1.4.3.16). Catalysed by L-aspartate oxidase: nadB (L4174_002610).
2) Iminoaspartate => Quinolinate. Quinolinate + 2 H2O + Orthophosphate <=> Iminoaspartate + Glycerone phosphate (R04292, EC 2.5.1.72). Catalysed by quinolinate synthase: nadA (L4174_010805).
3) Quinolinate => Nicotinate D-ribonucleotide. Nicotinate D-ribonucleotide + Diphosphate + CO2 <=> Quinolinate + 5-Phospho-alpha-D-ribose 1-diphosphate (R03348, EC 2.4.2.19). Catalysed by nicotinate-nucleotide pyrophosphorylase (carboxylating): nadC (L4174_002115).
4) Nicotinate D-ribonucleotide <=> Deamino-NAD+. Reaction R03005.
5) Deamino-NAD+ => NAD+. ATP + Deamino-NAD+ + Ammonia <=> AMP + Diphosphate + NAD+ (R00189, EC 6.3.1.5). Catalysed by NAD+ synthase: nadE (L4174_019010).

[Further reactions]
Nicotinate D-ribonucleotide <=> Nicotinate. Nicotinate D-ribonucleotide + Diphosphate + ADP + Orthophosphate <=> Nicotinate + 5-Phospho-alpha-D-ribose 1-diphosphate + ATP + H2O + H+ (R01724, EC 6.3.4.21). Catalysed by nicotinate phosphoribosyltransferase: pncB (L4174_008210).
Nicotinate D-ribonucleotide => Nicotinate D-ribonucleoside. Nicotinate D-ribonucleotide + H2O <=> Nicotinate D-ribonucleoside + Orthophosphate (R03346, EC 3.1.3.5). Catalysed by 5'/3'-nucleotidase: surE (L4174_002720); 5'-nucleotidase / UDP-sugar diphosphatase: ushA (L4174_003805).
Nicotinate D-ribonucleoside <=> Nicotinate. Nicotinate D-ribonucleoside + Orthophosphate <=> Nicotinate + alpha-D-Ribose 1-phosphate + H+ (R02295, EC 2.4.2.1). Catalysed by purine-nucleoside phosphorylase: xapA (L4174_006095); purine-nucleoside phosphorylase: deoD (L4174_013010), deoD (L4174_021710).
Deamino-NAD+ => Nicotinate D-ribonucleotide. Deamino-NAD+ + H2O <=> AMP + Nicotinate D-ribonucleotide (R03004, EC 3.6.1.22, 3.6.1.9). Catalysed by NAD+ diphosphatase: nudC (L4174_015515); nucleoside triphosphate diphosphatase: mazG (L4174_002685).
NAD+ => Nicotinamide D-ribonucleotide. NAD+ + H2O <=> AMP + Nicotinamide D-ribonucleotide (R00103, EC 3.6.1.22, 3.6.1.9). Catalysed by NAD+ diphosphatase: nudC; nucleoside triphosphate diphosphatase: mazG.
NAD+ => NADP+. ATP + NAD+ <=> ADP + NADP+ (R00104, EC 2.7.1.23). Catalysed by NAD+ kinase: nadK (L4174_012785).
NAD+ <=> NADP+. NADPH + NAD+ <=> NADP+ + NADH (R00112, EC 1.6.1.1). Catalysed by NAD(P) transhydrogenase: sthA (L4174_015750).
NAD+ => Nicotinamide. NAD+ + Histone N6-acetyl-L-lysine + H2O <=> Nicotinamide + Histone-L-lysine + O-Acetyl-ADP-ribose + H+ (R10633, EC 2.3.1.286). Catalysed by NAD-dependent protein deacetylase/lipoamidase: cobB (L4174_008440).
NAD+ => Nicotinamide. NAD+ + Protein N6-acetyl-L-lysine + H2O <=> Nicotinamide + Protein lysine + O-Acetyl-ADP-ribose + H+ (R10634, EC 2.3.1.286). Catalysed by NAD-dependent protein deacetylase/lipoamidase: cobB.
NAD+ <=> NADP+. NADPH + NAD+ + H+ <=> NADP+ + NADH + H+ (R13176, EC 7.1.1.1). Catalysed by proton-translocating NAD(P)+ transhydrogenase subunit alpha: pntA (L4174_019045); proton-translocating NAD(P)+ transhydrogenase subunit beta: pntB (L4174_019040).
Nicotinamide D-ribonucleotide => Nicotinate D-ribonucleotide. Nicotinamide D-ribonucleotide + H2O <=> Nicotinate D-ribonucleotide + Ammonia (R02322, EC 3.5.1.42). Catalysed by nicotinamide-nucleotide amidase: pncC (L4174_002745).
Nicotinamide D-ribonucleotide => Nicotinamide-beta-riboside. Nicotinamide D-ribonucleotide + H2O <=> Nicotinamide-beta-riboside + Orthophosphate (R02323, EC 3.1.3.5). Catalysed by 5'/3'-nucleotidase: surE; 5'-nucleotidase / UDP-sugar diphosphatase: ushA.
Nicotinamide-beta-riboside <=> Nicotinamide. Nicotinamide-beta-riboside + Orthophosphate <=> Nicotinamide + alpha-D-Ribose 1-phosphate (R02294, EC 2.4.2.1). Catalysed by purine-nucleoside phosphorylase: xapA; purine-nucleoside phosphorylase: deoD.
